Selenocysteinyl-tRNA(Sec) biosynthesis in Tindallia californiensis

Class: Aminoacyl-tRNA biosynthesis. Proteins placed by automatic annotation (unreviewed entries).

Sub-pathway: L-seryl-tRNA(Sec) from L-serine and tRNA(Sec)
Step 1 of 1: serine--tRNA ligase (EC 6.1.1.11). Genes: serS (SAMN05192546_107102, A0A1H3PTP8)
  tRNA(Sec) + L-serine + ATP = L-seryl-tRNA(Sec) + AMP + diphosphate + H(+) [RHEA:42580]
  tRNA(Ser) + L-serine + ATP = L-seryl-tRNA(Ser) + AMP + diphosphate + H(+) [RHEA:12292]

Sub-pathway: selenocysteinyl-tRNA(Sec) from L-seryl-tRNA(Sec) (bacterial route)
Step 1 of 1: L-seryl-tRNA(Sec) selenium transferase (EC 2.9.1.1). Genes: selA (SAMN05192546_10568, A0A1H3NE16)
  L-seryl-tRNA(Sec) + selenophosphate + H(+) = L-selenocysteinyl-tRNA(Sec) + phosphate [RHEA:22728]
